Organism: Chondromyces apiculatus DSM 436. Proteins placed by automatic annotation (unreviewed entries).

Sub-pathway: IMP from hypoxanthine
Step 1 of 1: hypoxanthine phosphoribosyltransferase (EC 2.4.2.8). Genes: CAP_5359 (A0A017T2X8)
  GMP + diphosphate = guanine + 5-phospho-alpha-D-ribose 1-diphosphate [RHEA:25424]
  IMP + diphosphate = hypoxanthine + 5-phospho-alpha-D-ribose 1-diphosphate [RHEA:17973]

Pathway: IMP biosynthesis via salvage pathway (purine metabolism) in Chondromyces apiculatus DSM 436.
